Nitrogen metabolism in Vigna unguiculata

Class: Energy metabolism. Proteins placed by automatic annotation (unreviewed entries).

Member: glutamate synthase (NADH) (EC 1.4.1.14). Genes: DEO72_LG7g1507 (A0A4D6MFL4), DEO72_LG11g2614 (A0A4D6NRK5)
  2 L-glutamate + NAD(+) = L-glutamine + 2-oxoglutarate + NADH + H(+) [RHEA:13753]
Other members. Genes: DEO72_LG6g1741 (A0A4D6M9G7)
